Urea cycle in Thermomonas carbonis

Class: Nitrogen metabolism. Proteins placed by automatic annotation (unreviewed entries).

Sub-pathway: L-ornithine and urea from L-arginine
Step 1 of 1: arginase (EC 3.5.3.1). Genes: rocF (H9L16_07210, A0A7G9SU07)
  L-arginine + H2O = urea + L-ornithine [RHEA:20569]
